A KEGG organism pathway
Organism: Profundibacter amoris (Prokaryotes > Bacteria > Alphaproteobacteria > Profundibacter)
Derived from the reference map by orthology, which does not show that the pathway is active here.
Only part of this genome's gene assignments is listed here.

[Reactions]
- di-trans,poly-cis-Undecaprenyl diphosphate => di-trans,poly-cis-Undecaprenyl phosphate. di-trans,poly-cis-Undecaprenyl diphosphate + H2O <=> di-trans,poly-cis-Undecaprenyl phosphate + Orthophosphate (R05627, EC 3.6.1.27). Catalysed by undecaprenyl-diphosphatase: BAR1_01885.

Name of this pathway: Teichoic acid biosynthesis - Profundibacter amoris
KEGG pathway pamo00552
Class: Metabolism > Glycan biosynthesis and metabolism
